Nitrogen metabolism - Staphylococcus delphini
KEGG pathway sdp00910
Organism: Staphylococcus delphini (Prokaryotes > Bacteria > Bacilli > Staphylococcus)
Projected from a reference pathway through KEGG orthologs, so not all of it need apply to this organism.
Class: Metabolism > Energy metabolism

[Assimilatory nitrate reduction, nitrate => ammonia (module M00531, partly present)]
1) Nitrate <=> Nitrite. Nitrite + Acceptor + H2O <=> Nitrate + Reduced acceptor (R00798, EC 1.7.99.-). Catalysed by nitrate reductase / nitrite oxidoreductase, alpha subunit: narG (NCTC12225_00474); nitrate reductase / nitrite oxidoreductase, beta subunit: narH (NCTC12225_00475); nitrate reductase gamma subunit: narI (NCTC12225_00477).
2) Nitrite => Ammonia. Ammonia + 3 NAD+ + 2 H2O <=> Nitrite + 3 NADH + 3 H+ (R00787, EC 1.7.1.4). Catalysed by nitrite reductase [NAD(P)H] small subunit: nirD (NCTC12225_00465); nitrite reductase [NAD(P)H] large subunit: nirB (NCTC12225_00464). Alternatively: Ammonia + 3 NADP+ + 2 H2O <=> Nitrite + 3 NADPH + 3 H+ (R00789, EC 1.7.1.4). Catalysed by nitrite reductase [NAD(P)H] small subunit: nirD; nitrite reductase [NAD(P)H] large subunit: nirB.

[Further reactions]
- Nitrate => Nitrite. Nitrate + Hydroquinone <=> Nitrite + Quinone + H2O (R09497, EC 1.7.5.1). Catalysed by nitrate reductase / nitrite oxidoreductase, alpha subunit: narG; nitrate reductase / nitrite oxidoreductase, beta subunit: narH; nitrate reductase gamma subunit: narI.
- Carbamoyl phosphate => Carbamate. ATP + Carbamate <=> ADP + Carbamoyl phosphate (R01395, EC 2.7.2.2). Catalysed by carbamate kinase: arcC (NCTC12225_00055).
- Ammonia => L-Glutamine. ATP + L-Glutamate + Ammonia <=> ADP + Orthophosphate + L-Glutamine (R00253, EC 6.3.1.2). Catalysed by glutamine synthetase: glnA (NCTC12225_01685).
- L-Glutamate <=> Ammonia. L-Glutamate + NAD+ + H2O <=> 2-Oxoglutarate + Ammonia + NADH + H+ (R00243, EC 1.4.1.2). Catalysed by glutamate dehydrogenase: gluD (NCTC12225_02107).
- L-Glutamate <=> Ammonia. L-Glutamate + NADP+ + H2O <=> 2-Oxoglutarate + Ammonia + NADPH + H+ (R00248, EC 1.4.1.13). Catalysed by glutamate synthase (NADPH) large chain: gltB_2 (NCTC12225_02551); glutamate synthase (NADPH) small chain: gltD (NCTC12225_02550).
- L-Glutamine => L-Glutamate. 2 L-Glutamate + NADP+ <=> L-Glutamine + 2-Oxoglutarate + NADPH + H+ (R00114, EC 1.4.1.13). Catalysed by glutamate synthase (NADPH) large chain: gltB_2; glutamate synthase (NADPH) small chain: gltD.
- CO2 => HCO3-. HCO3- + H+ <=> CO2 + H2O (R10092, EC 4.2.1.1). Catalysed by carbonic anhydrase: NCTC12225_00935.
- 2-Nitropropane => Nitrite. Ethylnitronate + Oxygen + Reduced FMN <=> Acetaldehyde + Nitrite + FMN + H2O (R00025, EC 1.13.12.16). Catalysed by nitronate monooxygenase: NCTC12225_02144.
- Formamide => Ammonia + Formate. Formamide + H2O <=> Formate + Ammonia (R00524, EC 3.5.1.49). Catalysed by formamidase: fmdA (NCTC12225_02113).
